# Catabolism of benzyl esters into benzoates (areCBA operon) (SMP0646721)

Organism: Pseudoflavonifractor capillosus ATCC 29799
Category: Metabolite Pathway / Metabolic
Propagated by homology from SMP0290485

## Compounds and other labels in the diagram
Acetic acid; Benzaldehyde; Benzyl acetate; Benzyl alcohol; Hydrogen Ion; NAD; NADH; Promoter; Water

## Description
The areCBA operon in Acinetobacter sp. strain ADP1 is activated in response to the presence of aromatic compounds, particularly benzyl acetate, which diffuses into the bacterial cell when its extracellular concentration reaches a threshold level. Upon entry into the cell, benzyl acetate serves as an inducer that triggers the transcriptional activation of the operon through the action of the regulatory protein AreR. AreR, a member of the NtrC/XylR family, binds to specific regulatory sequences located upstream of the promoter region of the areCBA operon, enhancing the RNA polymerase recruitment and initiation of transcription. The operon comprises three genes: areA, areB, and areC. The AreA protein, an esterase, catalyzes the hydrolysis of benzyl acetate, converting it into benzyl alcohol and acetic acid, thereby initiating the degradation process. Subsequently, the alcohol is converted into benzaldehyde by the action of AreB, an alcohol dehydrogenase, which facilitates the oxidation of benzyl alcohol to its corresponding aldehyde. Finally, AreC, a dehydrogenase, further processes benzaldehyde into salicylate, which integrates into the β-ketoadipate pathway for subsequent degradation, allowing the bacteria to utilize these aromatic compounds as carbon sources. This structured sequence of reactions, coupled with AreR's regulatory function, ensures efficient catabolism of benzyl alkanoates, allowing Acinetobacter sp. strain ADP1 to thrive in environments rich in these compounds. The coordinate induction of the areCBA operon through AreR exemplifies a finely tuned mechanism that responds dynamically to environmental cues, ultimately facilitating the bacterium's adaptability and metabolic versatility.